# Ska2
Organism: Mus musculus (translated from human by orthology)
Evidence: text mining, prediction, high-throughput screens or automatic expansion of pathway diagrams; not curated as such by hand
Identifier: Q9CR46
Protein name: SKA complex subunit 2

Text-mined or predicted regulation:
- Transcription factors without a cited paper, each regulates transcription of Ska2: Cebpa, Egr1, Esr1, Ets1, Foxa1, Gata3, Hnf4a, Prdm14, Vdr [PAZAR, DoRothEA confidence D]; Cebpz, Foxm1, Tead2 [ReMap, DoRothEA confidence D]; E2f1, Fos, Nfya, Nfyb, Sin3a, Sp1, Tcf4 [ENCODE-proximal]; Irf3 [ENCODE-proximal, ReMap, DoRothEA confidence D]